Fatty acid biosynthesis in Ruminococcus bovis

Class: Lipid metabolism. Proteins placed by automatic annotation (unreviewed entries).

Member: 3-oxoacyl-[acyl-carrier-protein] reductase (EC 1.1.1.100). Genes: fabG (E5Z56_07380, A0A4P8XYN8)
  a (3R)-hydroxyacyl-[ACP] + NADP(+) = a 3-oxoacyl-[ACP] + NADPH + H(+) [RHEA:17397]
Member: beta-ketoacyl-[acyl-carrier-protein] synthase I (EC 2.3.1.41); beta-ketoacyl-[acyl-carrier-protein] synthase II (EC 2.3.1.179). Genes: fabF (E5Z56_01030, A0A4P8XSX4), fabF (E5Z56_07385, A0A4P8XVP3)
  a fatty acyl-[ACP] + malonyl-[ACP] + H(+) = a 3-oxoacyl-[ACP] + holo-[ACP] + CO2 [RHEA:22836]
  (9Z)-hexadecenoyl-[ACP] + malonyl-[ACP] + H(+) = 3-oxo-(11Z)-octadecenoyl-[ACP] + holo-[ACP] + CO2 [RHEA:55040]
Other members. Genes: E5Z56_07390 (A0A4P8XWW4), acpP (E5Z56_06600, A0A4P8XX63)
